Peptidoglycan biosynthesis in Mycobacterium gastri
Subsystem of 1777.3 (emmamglass/ProbioticsAndWomensHealth), a genome-scale metabolic model of Mycobacterium gastri. It holds 6 reactions and 12 genes.
The model file names no subsystems; reactions are grouped by the subsystem or pathway that their identifiers have in BiGG, VMH, KEGG or MetaCyc, so a group may be only a fragment of its pathway.
Identifiers like dex:HWD60_11190 are KEGG genes, often of other species, which seem to stand in for this genome's matching genes.

1. Undecaprenyl-diphosphate phosphohydrolase, EC 3.6.1.27
   Bactoprenyl diphosphate + H2O → Phosphate + 2 H+ + Undecaprenylphosphate  (cytosol)
   Genes: dex:HWD60_11190 or clb:Clo1100_3937 or mkn:MKAN_02370 or cmb:CSW64_04910

2. Udpmurac(Oyl-L-Ala-D-Gamma-Glu-L-Lys-D-Ala-D-Ala):Undecaprenyl-Phosphate Phospho-N-Acetylmuramoyl-Pentapeptide-Transferase, EC 2.7.8.13
   UDPMurAc(oyl-L-Ala-D-gamma-Glu-L-Lys-D-Ala-D-Ala) + Undecaprenylphosphate ⇌ MurAc(oyl-L-Ala-D-gamma-Glu-L-Lys-D-Ala-D-Ala)-diphospho- undecaprenol + UMP  (cytosol)
   Genes: mkn:MKAN_02705

3. Udp-N-Acetylmuramoyl-L-Alanyl-Gamma-D-Glutamyl-Meso-2,6-Diaminopimeloyl-D-Alanyl-D-Alanine:Undecaprenyl-Phosphate Phospho-N-Acetylmuramoyl-Pentapeptide-Transferase, EC 2.7.8.13
   Undecaprenylphosphate + UDP-N-acetylmuramoyl-L-alanyl-D-glutamyl-6-carboxy-L-lysyl-D-alanyl- D-alanine ⇌ UMP + Undecaprenyl-diphospho-N-acetylmuramoyl-L-alanyl-D-glutamyl-meso-2-6-diaminopimeloyl-D-alanyl-D-alanine  (cytosol)
   Genes: mkn:MKAN_02705

4. Udp-N-Acetyl-D-Glucosamine:Undecaprenyl-Diphospho-N-Acetylmuramoyl-L-Alanyl-Gamma-D-Glutamyl-Meso-2,6-Diaminopimeloyl-D-Alanyl-D-Alanine 4-Beta-N-Acetylglucosaminlytransferase, EC 2.4.1.227
   Undecaprenyl-diphospho-N-acetylmuramoyl-L-alanyl-D-glutamyl-meso-2-6-diaminopimeloyl-D-alanyl-D-alanine + UDP-N-acetylglucosamine ⇌ Undecaprenyl-diphospho-N-acetylmuramoyl--N-acetylglucosamine-L-ala-D-glu-meso-2-6-diaminopimeloyl-D-ala-D-ala + UDP  (cytosol)
   Genes: mkn:MKAN_02690 or lxy:O159_16300

5. Udp-N-Acetyl-D-Glucosamine:N-Acetyl-Alpha-D-Muramyl(Oyl-L-Ala-Gamma-D-Glu-L-Lys-D-Ala-D-Ala)-Diphosphoundecaprenol 4-Beta-N-Acetylglucosaminlytransferase, EC 2.4.1.227
   MurAc(oyl-L-Ala-D-gamma-Glu-L-Lys-D-Ala-D-Ala)-diphospho- undecaprenol + UDP-N-acetylglucosamine ⇌ Undecaprenyl-diphospho-N-acetylmuramoyl-(N-acetylglucosamine)-L-alanyl-gamma-D-glutamyl-L-lysyl-D-alanyl-D-alanine + UDP  (cytosol)
   Genes: mkn:MKAN_02690 or lxy:O159_16300

6. Udp-N-Acetylmuramoyl-L-Alanyl-D-Glutamyl-L-Lysine:Alanyl-D-Alanine Ligase (Adp-Forming), EC 6.3.2.10
   UDP-N-acetylmuramoyl-L-alanyl-D-glutamyl-L-lysine + ATP + Ala-Ala ⇌ UDP-N-acetylmuramoyl-L-alanyl-D-glutamyl-L-lysyl-D-alanyl-D-alanine + ADP + Phosphate + H+  (cytosol)
   Genes: halk:CUU95_12670 or nwr:E3U44_02045 or mkn:MKAN_02710 or hmo:HM1_1592 or net:Neut_0908

Genes: mkn:MKAN_02690, lxy:O159_16300, dex:HWD60_11190, clb:Clo1100_3937, mkn:MKAN_02370, cmb:CSW64_04910, halk:CUU95_12670, nwr:E3U44_02045, mkn:MKAN_02710, hmo:HM1_1592, net:Neut_0908, mkn:MKAN_02705